Malonyl-CoA biosynthesis in Streptomyces vietnamensis

Class: Lipid metabolism. Proteins placed by automatic annotation (unreviewed entries).

Sub-pathway: malonyl-CoA from acetyl-CoA
Step 1 of 1: acetyl-CoA carboxytransferase (EC 2.1.3.15). Genes: SVTN_34765 (A0A0B5IK24)
  N(6)-carboxybiotinyl-L-lysyl-[protein] + acetyl-CoA = N(6)-biotinyl-L-lysyl-[protein] + malonyl-CoA [RHEA:54728]
